A KEGG organism pathway
Organism: Nyctereutes procyonoides (raccoon dog) (Eukaryotes > Animals > Mammals > Carnivora)
Projected from a reference pathway through KEGG orthologs, so not all of it need apply to this organism.

Reactions
- beta-Carotene => Retinal. beta-Carotene + Oxygen <=> 2 Retinal (R00032, EC 1.13.11.63). Catalysed by beta-carotene 15,15'-dioxygenase: BCO1 (129496632).
- Retinal => Retinoate. Retinal + NAD+ + H2O <=> Retinoate + NADH + H+ (R02123, EC 1.2.1.36). Catalysed by retinal dehydrogenase: ALDH1A1 (129499662), ALDH1A2 (129506326), ALDH1A3 (129510337).
- Retinoate => all-trans-Retinoyl-beta-glucuronide. Retinoate + UDP-glucuronate <=> all-trans-Retinoyl-beta-glucuronide + UDP (R02902, EC 2.4.1.17). Catalysed by glucuronosyltransferase: 129493696, 129493697, 129493754, 129503300, 129503302, 129503303, 129506279, 129506322, 129516185, 129521338, 129523177, 129523178, 129523179, 129523180.
- Retinoate => all-trans-18-Hydroxyretinoic acid. Retinoate + [Reduced NADPH---hemoprotein reductase] + Oxygen <=> all-trans-18-Hydroxyretinoic acid + [Oxidized NADPH---hemoprotein reductase] + H2O (R08390, EC 1.14.14.1, 1.14.14.-). Catalysed by cytochrome P450 family 1 subfamily A1: 129506483; cytochrome P450 family 2 subfamily B: 129499612; cytochrome P450 family 3 subfamily A: 129519424, 129519425, 129519426, 129519435; cytochrome P450 family 26 subfamily A: 129515542; cytochrome P450 family 26 subfamily B: 129501369; cytochrome P450 family 26 subfamily C: 129515509.
- Retinoate => all-trans-5,6-Epoxyretinoic acid. Retinoate + NADPH + H+ + Oxygen <=> all-trans-5,6-Epoxyretinoic acid + NADP+ + H2O (R08391, EC 1.14.14.1). Catalysed by cytochrome P450 family 2 subfamily B: 129499612; cytochrome P450 family 2 subfamily S1: 129500964; cytochrome P450 family 3 subfamily A: 129519424, 129519425, 129519426, 129519435.
- Retinoate => all-trans-4-Hydroxyretinoic acid. Retinoate + [Reduced NADPH---hemoprotein reductase] + Oxygen <=> all-trans-4-Hydroxyretinoic acid + [Oxidized NADPH---hemoprotein reductase] + H2O (R08392, EC 1.14.14.1, 1.14.14.-). Catalysed by cytochrome P450 family 1 subfamily A1: 129506483; cytochrome P450 family 1 subfamily A2: 129506143; cytochrome P450 family 2 subfamily B: 129499612; cytochrome P450 family 2 subfamily S1: 129500964; cytochrome P450 family 2 subfamily W1: 129519545; cytochrome P450 family 3 subfamily A: 129519424, 129519425, 129519426, 129519435; cytochrome P450 family 26 subfamily A: 129515542; cytochrome P450 family 26 subfamily B: 129501369; cytochrome P450 family 26 subfamily C: 129515509.
- Retinal => Retinoate. Retinal + Oxygen + H2O <=> Retinoate + Hydrogen peroxide (R02125, EC 1.2.3.1). Catalysed by aldehyde oxidase: 129522687, 129522704, 129522777.
- 11-cis-Retinal <=> 11-cis-Retinol. 11-cis-Retinol + NAD+ <=> 11-cis-Retinal + NADH + H+ (R03048, EC 1.1.1.315, 1.1.1.-). Catalysed by 11-cis-retinol dehydrogenase / 3alpha-hydroxysteroid dehydrogenase: RDH5 (129511946); retinol dehydrogenase 10: RDH10 (129505359).
- 11-cis-Retinol => 11-cis-Retinyl palmitate. Palmitoyl-CoA + 11-cis-Retinol <=> CoA + 11-cis-Retinyl palmitate (R08381, EC 2.3.1.76). Catalysed by diacylglycerol O-acyltransferase 1: DGAT1 (129502435).
- 11-cis-Retinol => 11-cis-Retinyl palmitate. Palmitoylphosphatidylcholine + 11-cis-Retinol <=> 11-cis-Retinyl palmitate + 2-Acyl-sn-glycero-3-phosphocholine (R08389, EC 2.3.1.135). Catalysed by phosphatidylcholine-retinol O-acyltransferase: LRAT (129516940).
- 11-cis-Retinal <=> 11-cis-Retinol. 11-cis-Retinol + NADP+ <=> 11-cis-Retinal + NADPH + H+ (R08380, EC 1.1.1.-). Catalysed by retinol dehydrogenase 10: RDH10; retinol dehydrogenase 11: RDH11 (129496270).
- 9-cis-Retinol <=> 9-cis-Retinal. 9-cis-Retinol + NAD+ <=> 9-cis-Retinal + NADH + H+ (R08382, EC 1.1.1.315). Catalysed by 11-cis-retinol dehydrogenase / 3alpha-hydroxysteroid dehydrogenase: RDH5.
- 9-cis-Retinal => 9-cis-Retinoic acid. 9-cis-Retinal + Oxygen + H2O <=> 9-cis-Retinoic acid + Hydrogen peroxide (R08384, EC 1.2.3.1). Catalysed by aldehyde oxidase: 129522687, 129522704, 129522777.
- 9-cis-Retinal => 9-cis-Retinoic acid. 9-cis-Retinal + NAD+ + H2O <=> 9-cis-Retinoic acid + NADH + H+ (R08385, EC 1.2.1.36). Catalysed by retinal dehydrogenase: ALDH1A1, ALDH1A2, ALDH1A3.
- 9-cis-Retinol <=> 9-cis-Retinal. 9-cis-Retinol + NADP+ <=> 9-cis-Retinal + NADPH + H+ (R08383, EC 1.1.1.-). Catalysed by dehydrogenase/reductase SDR family member 4: 129499567; retinol dehydrogenase 11: RDH11; retinol dehydrogenase 12: RDH12 (129496372).
- Retinol <=> Retinal. Retinol + NAD+ <=> Retinal + NADH + H+ (R02124, EC 1.1.1.1, 1.1.1.105). Catalysed by S-(hydroxymethyl)glutathione dehydrogenase / alcohol dehydrogenase: 129501406, 129501965, 129507961; retinol dehydrogenase / 3alpha-hydroxysteroid dehydrogenase: DHRS9 (129498397); retinol dehydrogenase 16: 129511561, RDH16 (129512066); 17beta-estradiol 17-dehydrogenase / all-trans-retinol dehydrogenase (NAD+) / 3alpha(17beta)-hydroxysteroid dehydrogenase (NAD+): 129511964; alcohol dehydrogenase 1/7: 129501959; alcohol dehydrogenase 4: 129501966; all-trans-retinol dehydrogenase (NAD+): SDR16C5 (129505279); dehydrogenase/reductase SDR family member 7C: DHRS7C (129497333).
- Retinol => Retinyl ester. Acyl-CoA + Retinol <=> CoA + Retinyl ester (R02366, EC 2.3.1.76). Catalysed by diacylglycerol O-acyltransferase 1: DGAT1; diacylglycerol O-acyltransferase 2-like protein 4: AWAT2 (129518780).
- Retinyl ester => Retinol. Retinyl palmitate + H2O <=> Retinol + Hexadecanoic acid (R02368, EC 3.1.1.-). Catalysed by patatin-like phospholipase domain-containing protein 4: PNPLA4 (129517539).
- Retinol <=> Retinyl palmitate. Palmitoyl-CoA + Retinol <=> CoA + Retinyl palmitate (R02367, EC 2.3.1.76). Catalysed by diacylglycerol O-acyltransferase 1: DGAT1; diacylglycerol O-acyltransferase 2-like protein 4: AWAT2.
- Retinol => all-trans-13,14-Dihydroretinol. all-trans-13,14-Dihydroretinol + Acceptor <=> Retinol + Reduced acceptor (R07163, EC 1.3.99.23). Catalysed by all-trans-retinol 13,14-reductase: RETSAT (129510784).
- Retinol <=> Retinal. Retinol + NADP+ <=> Retinal + NADPH + H+ (R08379, EC 1.1.1.300, 1.1.1.-). Catalysed by short-chain dehydrogenase/reductase 3: DHRS3 (129513642); dehydrogenase/reductase SDR family member 4: 129499567; retinol dehydrogenase 8: RDH8 (129521575); retinol dehydrogenase 10: RDH10; retinol dehydrogenase 11: RDH11; retinol dehydrogenase 12: RDH12; retinol dehydrogenase 13: RDH13 (129500666).
- Retinol => Retinyl ester. Phosphatidylcholine + Retinol <=> 2-Acyl-sn-glycero-3-phosphocholine + Retinyl ester (R08387, EC 2.3.1.135). Catalysed by phosphatidylcholine-retinol O-acyltransferase: LRAT.
- Retinyl ester => 11-cis-Retinol. Retinyl ester + H2O <=> 11-cis-Retinol + Fatty acid (R08388, EC 3.1.1.64). Catalysed by retinoid isomerohydrolase / lutein isomerase: RPE65 (129519989).
- Retinol => all-trans-3,4-Didehydroretinol. Retinol + 2 Reduced adrenal ferredoxin + 2 H+ + Oxygen <=> all-trans-3,4-Didehydroretinol + 2 Oxidized adrenal ferredoxin + 2 H2O (R11952, EC 1.14.19.53). Catalysed by all-trans-retinol 3,4-desaturase: 129503811.

Name of this pathway: Retinol metabolism - Nyctereutes procyonoides (raccoon dog)
KEGG pathway npo00830
Class: Metabolism > Metabolism of cofactors and vitamins
